# Galactose metabolism - Lachnoanaerobaculum umeaense
KEGG pathway lua00052
Organism: Lachnoanaerobaculum umeaense (Prokaryotes > Bacteria > Clostridia > Lachnoanaerobaculum)
Projected from a reference pathway through KEGG orthologs, so not all of it need apply to this organism.
Class: Metabolism > Carbohydrate metabolism

[Galactose degradation, Leloir pathway, galactose => alpha-D-glucose-1P (module M00632, complete in this genome)]
1) D-Galactose <=> alpha-D-Galactose (R10619, EC 5.1.3.3). Catalysed by aldose 1-epimerase: D4A81_05490.
2) alpha-D-Galactose => alpha-D-Galactose 1-phosphate. ATP + alpha-D-Galactose <=> ADP + alpha-D-Galactose 1-phosphate (R01092, EC 2.7.1.6). Catalysed by galactokinase: D4A81_04630.
3) alpha-D-Galactose 1-phosphate + UDP-glucose <=> UDP-alpha-D-galactose + D-Glucose 1-phosphate. UDP-glucose + alpha-D-Galactose 1-phosphate <=> D-Glucose 1-phosphate + UDP-alpha-D-galactose (R00955, EC 2.7.7.12). Catalysed by UDPglucose--hexose-1-phosphate uridylyltransferase: D4A81_00065.
4) UDP-alpha-D-galactose <=> UDP-glucose. UDP-glucose <=> UDP-alpha-D-galactose (R00291, EC 5.1.3.2). Catalysed by UDP-glucose 4-epimerase: galE (D4A81_06420).

[Further reactions]
  UDP-alpha-D-galactose <=> UDP-alpha-D-galactofuranose (R00505, EC 5.4.99.9). Catalysed by UDP-galactopyranose mutase: glf (D4A81_01315), glf (D4A81_02480).
  D-Tagatose 6-phosphate <=> D-Tagatose 1,6-bisphosphate. D-Tagatose 6-phosphate + ATP <=> D-Tagatose 1,6-bisphosphate + ADP (R03236, EC 2.7.1.11). Catalysed by 6-phosphofructokinase 1: pfkA (D4A81_13000); ATP-dependent phosphofructokinase / diphosphate-dependent phosphofructokinase: D4A81_00640, D4A81_08145.
  D-Tagatose 6-phosphate <=> D-Tagatose 1,6-bisphosphate. CTP + D-Tagatose 6-phosphate <=> CDP + D-Tagatose 1,6-bisphosphate (R03237, EC 2.7.1.11). Catalysed by 6-phosphofructokinase 1: pfkA.
  D-Tagatose 6-phosphate <=> D-Tagatose 1,6-bisphosphate. UTP + D-Tagatose 6-phosphate <=> UDP + D-Tagatose 1,6-bisphosphate (R03238, EC 2.7.1.11). Catalysed by 6-phosphofructokinase 1: pfkA.
  D-Tagatose 6-phosphate <=> D-Tagatose 1,6-bisphosphate. ITP + D-Tagatose 6-phosphate <=> IDP + D-Tagatose 1,6-bisphosphate (R03239, EC 2.7.1.11). Catalysed by 6-phosphofructokinase 1: pfkA.
  D-Galactose <=> D-Tagatose (R13545, EC 5.3.1.4). Catalysed by L-arabinose isomerase: D4A81_11930.
  Lactose => alpha-D-Glucose + D-Galactose. Lactose + H2O <=> alpha-D-Glucose + D-Galactose (R01678, EC 3.2.1.23). Catalysed by beta-galactosidase: D4A81_00075, D4A81_00940, D4A81_07410.
  alpha-D-Glucose <=> alpha-D-Glucose 6-phosphate. ATP + alpha-D-Glucose <=> ADP + alpha-D-Glucose 6-phosphate (R01786, EC 2.7.1.2). Catalysed by glucokinase: D4A81_00990.
  Galactan => D-Galactose. Galactan + H2O <=> D-Galactose + Galactan (R01105, EC 3.2.1.23). Catalysed by beta-galactosidase: D4A81_00075, D4A81_00940, D4A81_07410.
  alpha-D-Galactosyl-(1->3)-1D-myo-inositol <=> D-Galactose + myo-Inositol. alpha-D-Galactosyl-(1->3)-1D-myo-inositol + H2O <=> myo-Inositol + D-Galactose (R01194, EC 3.2.1.22). Catalysed by alpha-galactosidase: D4A81_03700.
  Raffinose => Sucrose. Raffinose + H2O <=> D-Galactose + Sucrose (R01103, EC 3.2.1.22). Catalysed by alpha-galactosidase: D4A81_03700.
  Sucrose => D-Glucose + D-Fructose. Sucrose + H2O <=> D-Fructose + D-Glucose (R00801, EC 3.2.1.10, 3.2.1.20, 3.2.1.26). Catalysed by oligo-1,6-glucosidase: D4A81_12560, D4A81_12585; alpha-glucosidase: D4A81_01150, D4A81_07155, D4A81_07160; beta-fructofuranosidase: D4A81_12110, D4A81_13030.
  Raffinose => Melibiose. Raffinose + H2O <=> Melibiose + D-Fructose (R02410, EC 3.2.1.26). Catalysed by beta-fructofuranosidase: D4A81_12110, D4A81_13030.
  Melibiose => D-Galactose + D-Glucose. Melibiose + H2O <=> D-Galactose + D-Glucose (R01101, EC 3.2.1.22). Catalysed by alpha-galactosidase: D4A81_03700.
  Stachyose => D-Galactose + Raffinose. Stachyose + H2O <=> Raffinose + D-Galactose (R03634, EC 3.2.1.22). Catalysed by alpha-galactosidase: D4A81_03700.
  Stachyose => D-Gal alpha 1->6D-Gal alpha 1->6D-Glucose. Stachyose + H2O <=> D-Gal alpha 1->6D-Gal alpha 1->6D-Glucose + D-Fructose (R03635, EC 3.2.1.26). Catalysed by beta-fructofuranosidase: D4A81_12110, D4A81_13030.
  D-Gal alpha 1->6D-Gal alpha 1->6D-Glucose => Melibiose + D-Galactose. D-Gal alpha 1->6D-Gal alpha 1->6D-Glucose + H2O <=> D-Galactose + Melibiose (R05549, EC 3.2.1.22). Catalysed by alpha-galactosidase: D4A81_03700.
  D-Glucose 1-phosphate <=> alpha-D-Glucose 6-phosphate (R00959, EC 5.4.2.2). Catalysed by phosphoglucomutase: D4A81_04015.
  3-beta-D-Galactosyl-sn-glycerol <=> Glycerol + D-Galactose. 3-beta-D-Galactosyl-sn-glycerol + H2O <=> D-Galactose + Glycerol (R01104, EC 3.2.1.22). Catalysed by alpha-galactosidase: D4A81_03700.
  Epimelibiose <=> D-Mannose + D-Galactose. Epimelibiose + H2O <=> D-Mannose + D-Galactose (R01329, EC 3.2.1.22). Catalysed by alpha-galactosidase: D4A81_03700.
  Melibiitol <=> D-Sorbitol + D-Galactose. Melibiitol + H2O <=> D-Sorbitol + D-Galactose (R02926, EC 3.2.1.22). Catalysed by alpha-galactosidase: D4A81_03700.

[Modules complete in this genome]
  Galactose degradation, Leloir pathway, galactose => alpha-D-glucose-1P (M00632)
  UDP-Gal biosynthesis, Gal => UDP-Gal (M00554)
  UDP-Galf biosynthesis, UDP-Glc => UDP-Galf (M01004)
